A KEGG organism pathway
Organism: Bos taurus (cow) (Eukaryotes > Animals > Mammals > Artiodactyla)
Projected from a reference pathway through KEGG orthologs, so not all of it need apply to this organism.

Interactions and regulation (reference wiring, genes placed by orthology)
Key: -> activation, -| inhibition, => induced expression, =| repressed expression, --- binding, -+- dissociation, ..> indirect effect, -/- lost interaction, ... state change.
RORA/RORB/RORC is linked to NFIL3, BMAL1 and CRY2/CRY1 (relation type not given)
CREB1 is linked to PER1/PER2/PER3 (relation type not given)
NR1D1/NR1D2 is linked to NFIL3, BMAL1 and CRY2/CRY1 (relation type not given)
NFIL3 is linked to RORA/RORB/RORC, NR1D1/NR1D2 and PER1/PER2/PER3 (relation type not given)
BHLHE40/BHLHE41 is linked to BMAL1 (relation type not given)
DBP is linked to RORA/RORB/RORC, NR1D1/NR1D2 and PER1/PER2/PER3 (relation type not given)
The complex of CRY2/CRY1 + PER2 + CSNK1D/CSNK1E is linked to the complex of BMAL1 + CLOCK/NPAS2 (relation type not given)
The complex of BMAL1 + CLOCK/NPAS2 is linked to CRY2/CRY1, PER1/PER2/PER3, BHLHE40/BHLHE41, DBP and NR1D1/NR1D2 (relation type not given)
CSNK1D/CSNK1E is linked to PER1/PER2/PER3 (relation type not given)
The complex of RBX1 group (RBX1, CUL1, SKP1, 780968 [RBX1], 112446327 [CUL1]) + BTRC/FBXW11 is linked to PER1/PER2/PER3 (relation type not given)
The complex of RBX1 group + FBXL21 is linked to CRY2/CRY1 (relation type not given)
FBXL21 is linked to FBXL3 (relation type not given)
The complex of RBX1 group + FBXL3 is linked to CRY2/CRY1 (relation type not given)
PRKAA2 group (PRKAA2, PRKAA1, PRKAB2, PRKAB1, PRKAG1, PRKAG2, PRKAG3) is linked to CRY2/CRY1 (relation type not given)

Genes
CLOCK (100300400): circadian locomoter output cycles protein kaput [K02223; EC 2.3.1.48]
CRY2 (509058): cryptochrome [K02295]
CRY1 (535947): cryptochrome [K02295]
BMAL1 (530705): aryl hydrocarbon receptor nuclear translocator-like protein 1 [K02296]
PER2 (512237): period circadian protein homolog 2 [K02633]
SKP1 (615427): S-phase kinase-associated protein 1 [K03094]
112446327: cullin-1-like [K03347]
CUL1 (407228): cullin-1 [K03347]
BTRC (534072): F-box/WD repeat-containing protein 1A [K03362]
FBXW11 (540642): F-box/WD repeat-containing protein 11 isoform X3 [K03362]
NR1D1 (768225): nuclear receptor subfamily 1 group D member 1 [K03728]
BHLHE40 (506945): class E basic helix-loop-helix protein 40 [K03729]
BHLHE41 (613907): class E basic helix-loop-helix protein 41 [K03730]
RBX1 (518880): E3 ubiquitin-protein ligase RBX1 [K03868; EC 2.3.2.32]
780968: E3 ubiquitin-protein ligase RBX1 [K03868; EC 2.3.2.32]
CREB1 (281713): cyclic AMP-responsive element-binding protein 1 [K05870]
PRKAA2 (538954): 5'-AMP-activated protein kinase catalytic subunit alpha-2 [K07198; EC 2.7.11.31]
PRKAA1 (540404): 5'-AMP-activated protein kinase catalytic subunit alpha-1 [K07198; EC 2.7.11.31]
PRKAB2 (512665): 5'-AMP-activated protein kinase subunit beta-2 [K07199]
PRKAB1 (534107): 5'-AMP-activated protein kinase subunit beta-1 [K07199]
PRKAG1 (282324): 5'-AMP-activated protein kinase subunit gamma-1 [K07200]
PRKAG2 (504219): 5'-AMP-activated protein kinase subunit gamma-2 isoform X1 [K07200]
PRKAG3 (511961): 5'-AMP-activated protein kinase subunit gamma-3 isoform 1 [K07200]
NR1D2 (532076): nuclear receptor subfamily 1 group D member 2 [K08531]
RORA (535597): nuclear receptor ROR-alpha [K08532]
RORB (528382): nuclear receptor ROR-beta [K08533]
RORC (527470): nuclear receptor ROR-gamma [K08534]
CSNK1D (523542): casein kinase I isoform delta [K08959; EC 2.7.11.1]
CSNK1E (768234): casein kinase I [K08960; EC 2.7.11.1]
NPAS2 (614049): neuronal PAS domain-containing protein 2 [K09026]
DBP (503577): D site-binding protein [K09056]
NFIL3 (506097): nuclear factor interleukin-3-regulated protein [K09059]
FBXL3 (540712): F-box\/LRR-repeat protein 3 [K10269]
FBXL21 (505624): F-box\/LRR-repeat protein 21 [K10287]
PER1 (516318): period circadian protein homolog 1 [K21944]
PER3 (614154): LOW QUALITY PROTEIN: period circadian protein homolog 3 [K21945]

The pathway described above: Circadian rhythm - Bos taurus (cow)
KEGG pathway bta04710
Class: Organismal Systems > Environmental adaptation

Circadian rhythm is an internal biological clock, which enables to sustain an approximately 24-hour rhythm in the absence of environmental cues. In mammals, the circadian clock mechanism consists of cell-autonomous transcription-translation feedback loops that drive rhythmic, 24-hour expression patterns of core clock components. The first negative feedback loop is a rhythmic transcription of period genes (PER1, PER2, and PER3) and chryptochrome genes (CRY1 and CRY2). PER and CRY proteins form a heterodimer, which acts on the CLOCK/BMAL1 heterodimer to repress its own transcription. PER and CRY proteins are phosphorylated by casein kinase epsilon (CKIepsilon), which leads to degradation and restarting of the cycle. The second loop is a positive feedback loop driven by the CLOCK/BMAL1 heterodimer, which initiates transcription of target genes containing E-box cis-regulatory enhancer sequences.
